L-isoleucine biosynthesis in Vibrio sinaloensis DSM 21326

Class: Amino-acid biosynthesis. Proteins placed by automatic annotation (unreviewed entries).

Sub-pathway: 2-oxobutanoate from L-threonine
Step 1 of 1: threonine ammonia-lyase (EC 4.3.1.19). Genes: ilvA (VISI1226_17110, E8M4S7)
  L-threonine = 2-oxobutanoate + NH4(+) [RHEA:22108]

Sub-pathway: L-isoleucine from 2-oxobutanoate
Step 1 of 4: acetolactate synthase (EC 2.2.1.6). Genes: VISI1226_03044 (E8M256), ilvH (VISI1226_03049, E8M257), VISI1226_17130 (E8M4T1)
  2 pyruvate + H(+) = (2S)-2-acetolactate + CO2 [RHEA:25249]
Step 2 of 4: ketol-acid reductoisomerase (NADP(+)) (EC 1.1.1.86); ketol-acid reductoisomerase [NAD(P)(+)] (EC 1.1.1.383). Genes: ilvC (VISI1226_18591, E8MCE2)
  (2R)-2,3-dihydroxy-3-methylbutanoate + NADP(+) = (2S)-2-acetolactate + NADPH + H(+) [RHEA:22068]
  (2R,3R)-2,3-dihydroxy-3-methylpentanoate + NADP(+) = (S)-2-ethyl-2-hydroxy-3-oxobutanoate + NADPH + H(+) [RHEA:13493]
Step 3 of 4: dihydroxy-acid dehydratase (EC 4.2.1.9). Genes: ilvD (VISI1226_17115, E8M4S8)
  (2R,3R)-2,3-dihydroxy-3-methylpentanoate = (S)-3-methyl-2-oxopentanoate + H2O [RHEA:27694]
  (2R)-2,3-dihydroxy-3-methylbutanoate = 3-methyl-2-oxobutanoate + H2O [RHEA:24809]
Step 4 of 4: branched-chain-amino-acid transaminase (EC 2.6.1.42). Genes: ilvE (VISI1226_17120, E8M4S9)
  L-isoleucine + 2-oxoglutarate = (S)-3-methyl-2-oxopentanoate + L-glutamate [RHEA:24801]
  L-leucine + 2-oxoglutarate = 4-methyl-2-oxopentanoate + L-glutamate [RHEA:18321]
  L-valine + 2-oxoglutarate = 3-methyl-2-oxobutanoate + L-glutamate [RHEA:24813]
